Subunit: PSMD7
Organism: Homo sapiens

Predicted complexes listed under this subunit:
PSMD7, BRAT1, REX1BD [hu.MAP2]